Aminoacyl-tRNA synthetases in Lentzea guizhouensis DHS C013

Genome GCF_001701025.1 (Actinomycetota); 23 of 26 orthologous groups present.

- AlaS, Alanyl-tRNA synthetase (COG0013; EC 6.1.1.7): BBK82_RS46045 (WP_065920540.1, 889 aa)
  tRNA(Ala) + L-alanine + ATP = L-alanyl-tRNA(Ala) + AMP + diphosphate
- ArgS, Arginyl-tRNA synthetase (COG0018; EC 6.1.1.19): BBK82_RS20540 (WP_065916452.1, 542 aa), BBK82_RS25390 (WP_065917255.1, 577 aa)
  tRNA(Arg) + L-arginine + ATP = L-arginyl-tRNA(Arg) + AMP + diphosphate
- AspS, Aspartyl-tRNA synthetase (COG0173; EC 6.1.1.12): BBK82_RS25855 (WP_065917328.1, 591 aa)
  tRNA(Asp) + L-aspartate + ATP = L-aspartyl-tRNA(Asp) + AMP + diphosphate
- CysS, Cysteinyl-tRNA synthetase (COG0215; EC 6.1.1.16): BBK82_RS12300 (WP_065915134.1, 464 aa), BBK82_RS45445 (WP_071812816.1, 412 aa)
  tRNA(Cys) + L-cysteine + ATP = L-cysteinyl-tRNA(Cys) + AMP + diphosphate
- GatA, Asp-tRNAAsn/Glu-tRNAGln amidotransferase A subunit or related amidase (COG0154; EC 6.3.5.7): BBK82_RS21360 (WP_065916592.1, 494 aa), BBK82_RS35395 (WP_065918851.1, 484 aa), BBK82_RS36910 (WP_237047768.1, 342 aa), BBK82_RS37720 (WP_065919213.1, 467 aa), BBK82_RS38230 (WP_065919295.1, 489 aa), BBK82_RS55265 (WP_065919993.1, 282 aa), BBK82_RS56095 (WP_269466125.1, 340 aa)
  L-glutamyl-tRNA(Gln) + L-glutamine + ATP + H2O = L-glutaminyl-tRNA(Gln) + L-glutamate + ADP + phosphate + H(+)
- GatB, Asp-tRNAAsn/Glu-tRNAGln amidotransferase B subunit (COG0064): BBK82_RS21370 (WP_065916593.1, 500 aa)
- GatC, Asp-tRNAAsn/Glu-tRNAGln amidotransferase C subunit (COG0721): BBK82_RS21355 (WP_065916591.1, 99 aa)
- GlyS, Glycyl-tRNA synthetase beta subunit (COG0751; EC 6.1.1.14): BBK82_RS05980 (WP_065914105.1, 976 aa)
  tRNA(Gly) + glycine + ATP = glycyl-tRNA(Gly) + AMP + diphosphate
- GlyQ, Glycyl-tRNA synthetase alpha subunit (COG0752; EC 6.1.1.14): BBK82_RS05980 (WP_065914105.1, 976 aa)
  tRNA(Gly) + glycine + ATP = glycyl-tRNA(Gly) + AMP + diphosphate
- GRS1, Glycyl-tRNA synthetase (COG0423; EC 6.1.1.14): BBK82_RS03830 (WP_065913759.1, 461 aa)
  tRNA(Gly) + glycine + ATP = glycyl-tRNA(Gly) + AMP + diphosphate
- HisS, Histidyl-tRNA synthetase (COG0124; EC 6.1.1.21): BBK82_RS25735 (WP_065917308.1, 415 aa)
  tRNA(His) + L-histidine + ATP = L-histidyl-tRNA(His) + AMP + diphosphate + H(+)
- IleS, Isoleucyl-tRNA synthetase (COG0060; EC 6.1.1.5): BBK82_RS23040 (WP_065921284.1, 1031 aa), BBK82_RS37430 (WP_083268954.1, 1017 aa)
  tRNA(Ile) + L-isoleucine + ATP = L-isoleucyl-tRNA(Ile) + AMP + diphosphate
- LeuS, Leucyl-tRNA synthetase (COG0495; EC 6.1.1.4): BBK82_RS14650 (WP_065915513.1, 925 aa)
  tRNA(Leu) + L-leucine + ATP = L-leucyl-tRNA(Leu) + AMP + diphosphate
- LysU, Lysyl-tRNA synthetase (class II) (COG1190; EC 6.1.1.6): BBK82_RS08700 (WP_065914538.1, 1081 aa), BBK82_RS12480 (WP_154697978.1, 484 aa)
  tRNA(Lys) + L-lysine + ATP = L-lysyl-tRNA(Lys) + AMP + diphosphate
- MetG, Methionyl-tRNA synthetase (COG0143; EC 6.1.1.10): BBK82_RS10505 (WP_065914831.1, 596 aa)
  tRNA(Met) + L-methionine + ATP = L-methionyl-tRNA(Met) + AMP + diphosphate
- PheS, Phenylalanyl-tRNA synthetase alpha subunit (COG0016; EC 6.1.1.20): BBK82_RS22310 (WP_065916739.1, 342 aa), BBK82_RS24540 (WP_065917107.1, 355 aa)
  tRNA(Phe) + L-phenylalanine + ATP = L-phenylalanyl-tRNA(Phe) + AMP + diphosphate + H(+)
- PheT, Phenylalanyl-tRNA synthetase beta subunit (COG0072; EC 6.1.1.20): BBK82_RS24545 (WP_065917108.1, 825 aa)
  tRNA(Phe) + L-phenylalanine + ATP = L-phenylalanyl-tRNA(Phe) + AMP + diphosphate + H(+)
- ProS, Prolyl-tRNA synthetase (COG0442; EC 6.1.1.15): BBK82_RS22465 (WP_065916760.1, 581 aa)
  tRNA(Pro) + L-proline + ATP = L-prolyl-tRNA(Pro) + AMP + diphosphate
- SerS, Seryl-tRNA synthetase (COG0172; EC 6.1.1.11): BBK82_RS13835 (WP_065915389.1, 418 aa), BBK82_RS35555 (WP_065918873.1, 398 aa)
  (1) tRNA(Ser) + L-serine + ATP = L-seryl-tRNA(Ser) + AMP + diphosphate + H(+). (2) tRNA(Sec) + L-serine + ATP = L-seryl-tRNA(Sec) + AMP + diphosphate + H(+)
- TrpS, Tryptophanyl-tRNA synthetase (COG0180; EC 6.1.1.2): BBK82_RS09725 (WP_065914705.1, 307 aa), BBK82_RS18470 (WP_065916111.1, 341 aa)
  tRNA(Trp) + L-tryptophan + ATP = L-tryptophyl-tRNA(Trp) + AMP + diphosphate + H(+)
- TyrS, Tyrosyl-tRNA synthetase (COG0162; EC 6.1.1.1): BBK82_RS24650 (WP_065921324.1, 424 aa)
  tRNA(Tyr) + L-tyrosine + ATP = L-tyrosyl-tRNA(Tyr) + AMP + diphosphate + H(+)
- ThrS, Threonyl-tRNA synthetase (COG0441; EC 6.1.1.3): BBK82_RS27055 (WP_065917529.1, 668 aa)
  tRNA(Thr) + L-threonine + ATP = L-threonyl-tRNA(Thr) + AMP + diphosphate + H(+)
- ValS, Valyl-tRNA synthetase (COG0525; EC 6.1.1.9): BBK82_RS04570 (WP_065913873.1, 875 aa)
  tRNA(Val) + L-valine + ATP = L-valyl-tRNA(Val) + AMP + diphosphate
Not found in this genome: AsnS (COG0017), LysS (COG1384), SepRS (COG2024)
